Mitochondrial ABC transporters

Organism: Mus musculus
Source: Reactome R-MMU-1369007

Inferred computationally, by protein orthology, from the curated human pathway; names of forms and residue numbers follow that pathway's proteins.

References, PMID: 17656326

Part of: ABC-family protein mediated transport

Steps (the source gives no order):

1. ABC7, mABC1 and mABC2 mediate heme transport
Equation: ATP [mitochondrial matrix] + H2O [mitochondrial matrix] + heme [mitochondrial matrix] → ADP [mitochondrial matrix] + Pi [mitochondrial matrix] + ferroheme [cytosol]
Catalysed by: Heme transporters [mitochondrial inner membrane], ABC-type heme transporter activity (EC 7.6.2.5)
Where:
  heme = ferroheme b(2-)
  ferroheme = ferroheme b(2-)
  Heme transporters = any of ABC7 dimer, mABC1 dimer
  ABC7 dimer = complex of 2 ABCB7(23-752) (Abcb7)
  mABC1 dimer = complex of 2 ABCB8
References, PMID: 12892562, 9878413, 15225610, 10922475, 9883897, 10196363, 15215243

2. MTABC3 transports porphyrin into mitochondria
Equation: H2O [cytosol] + ATP [cytosol] + porphyrin [cytosol] → ADP [cytosol] + porphyrin [mitochondrial matrix] + Pi [cytosol]
Catalysed by: MTABC3 dimer [mitochondrial outer membrane], ABC-type heme transporter activity (EC 7.6.2.5)
Where:
  MTABC3 dimer = complex of 2 ABCB6
References, PMID: 10837493, 17006453

Members (3): Abcb6, Abcb7, Abcb8